Pathway: Galactose metabolism - Corynebacterium crudilactis
KEGG pathway ccjz00052
Organism: Corynebacterium crudilactis (Prokaryotes > Bacteria > Actinomycetota > Corynebacterium)
Derived from the reference map by orthology, which does not show that the pathway is active here.
Class: Metabolism > Carbohydrate metabolism

UDP-Galf biosynthesis, UDP-Glc => UDP-Galf (module M01004, complete in this genome):
1) UDP-glucose <=> UDP-alpha-D-galactose (R00291, EC 5.1.3.2). Catalysed by UDP-glucose 4-epimerase: ccrud_01675, ccrud_02865, ccrud_08280.
2) UDP-alpha-D-galactose <=> UDP-alpha-D-galactofuranose (R00505, EC 5.4.99.9). Catalysed by UDP-galactopyranose mutase: ccrud_13145.

Further reactions:
- alpha-D-Galactose => alpha-D-Galactose 1-phosphate. ATP + alpha-D-Galactose <=> ADP + alpha-D-Galactose 1-phosphate (R01092, EC 2.7.1.6). Catalysed by galactokinase: ccrud_09830.
- D-Tagatose 6-phosphate <=> D-Tagatose 1,6-bisphosphate. D-Tagatose 6-phosphate + ATP <=> D-Tagatose 1,6-bisphosphate + ADP (R03236, EC 2.7.1.11). Catalysed by ATP-dependent phosphofructokinase / diphosphate-dependent phosphofructokinase: ccrud_06010.
- alpha-D-Glucose <=> alpha-D-Glucose 6-phosphate. ATP + alpha-D-Glucose <=> ADP + alpha-D-Glucose 6-phosphate (R01786, EC 2.7.1.2). Catalysed by glucokinase: ccrud_11940, ccrud_09580.
- Sucrose => D-Glucose + D-Fructose. Sucrose + H2O <=> D-Fructose + D-Glucose (R00801, EC 3.2.1.20, 3.2.1.26). Catalysed by alpha-glucosidase: ccrud_10830; beta-fructofuranosidase: ccrud_05385, ccrud_11920.
- Raffinose => Melibiose. Raffinose + H2O <=> Melibiose + D-Fructose (R02410, EC 3.2.1.26). Catalysed by beta-fructofuranosidase: ccrud_05385, ccrud_11920.
- Stachyose => D-Gal alpha 1->6D-Gal alpha 1->6D-Glucose. Stachyose + H2O <=> D-Gal alpha 1->6D-Gal alpha 1->6D-Glucose + D-Fructose (R03635, EC 3.2.1.26). Catalysed by beta-fructofuranosidase: ccrud_05385, ccrud_11920.
- D-Glucose 1-phosphate <=> UDP-glucose. UTP + D-Glucose 1-phosphate <=> Diphosphate + UDP-glucose (R00289, EC 2.7.7.9). Catalysed by UTP--glucose-1-phosphate uridylyltransferase: ccrud_04355, ccrud_01950.
- D-Glucose 1-phosphate <=> alpha-D-Glucose 6-phosphate (R00959, EC 5.4.2.2). Catalysed by phosphoglucomutase: ccrud_11405.

Modules complete in this genome:
- UDP-Galf biosynthesis, UDP-Glc => UDP-Galf (M01004)
